L-lysine biosynthesis via DAP pathway in Oceanobacillus zhaokaii

Class: Amino-acid biosynthesis. Proteins placed by automatic annotation (unreviewed entries).

Sub-pathway: (S)-tetrahydrodipicolinate from L-aspartate
Step 1 of 4: aspartate kinase (EC 2.7.2.4). Genes: CUC15_09425 (A0A345PGK2), CUC15_11005 (A0A345PHD6)
  L-aspartate + ATP = 4-phospho-L-aspartate + ADP [RHEA:23776]
Step 2 of 4: aspartate-semialdehyde dehydrogenase (EC 1.2.1.11). Genes: asd (CUC15_09420, A0A345PGK1)
  L-aspartate 4-semialdehyde + phosphate + NADP(+) = 4-phospho-L-aspartate + NADPH + H(+) [RHEA:24284]
Step 3 of 4: 4-hydroxy-tetrahydrodipicolinate synthase (EC 4.3.3.7). Genes: dapA (CUC15_09430, A0A345PGK3), dapA (CUC15_12985, A0A345PIF6)
  L-aspartate 4-semialdehyde + pyruvate = (2S,4S)-4-hydroxy-2,3,4,5-tetrahydrodipicolinate + H2O + H(+) [RHEA:34171]
Step 4 of 4: 4-hydroxy-tetrahydrodipicolinate reductase (EC 1.17.1.8). Genes: dapB (CUC15_10540, A0A345PH51)
  (S)-2,3,4,5-tetrahydrodipicolinate + NAD(+) + H2O = (2S,4S)-4-hydroxy-2,3,4,5-tetrahydrodipicolinate + NADH + H(+) [RHEA:35323]
  (S)-2,3,4,5-tetrahydrodipicolinate + NADP(+) + H2O = (2S,4S)-4-hydroxy-2,3,4,5-tetrahydrodipicolinate + NADPH + H(+) [RHEA:35331]

Sub-pathway: DL-2,6-diaminopimelate from (S)-tetrahydrodipicolinate
Step 1 of 1: diaminopimelate dehydrogenase (EC 1.4.1.16). Genes: CUC15_05150 (A0A345PEC2)
  meso-2,6-diaminopimelate + NADP(+) + H2O = (S)-2-amino-6-oxoheptanedioate + NH4(+) + NADPH + H(+) [RHEA:13561]

Sub-pathway: L-lysine from DL-2,6-diaminopimelate
Step 1 of 1: diaminopimelate decarboxylase (EC 4.1.1.20). Genes: lysA (CUC15_10855, A0A345PHA9)
  meso-2,6-diaminopimelate + H(+) = L-lysine + CO2 [RHEA:15101]

Sub-pathway: LL-2,6-diaminopimelate from (S)-tetrahydrodipicolinate (succinylase route)
Step 3 of 3: succinyl-diaminopimelate desuccinylase (EC 3.5.1.18). Genes: CUC15_19550 (A0A345PLV5)
  N-succinyl-(2S,6S)-2,6-diaminopimelate + H2O = (2S,6S)-2,6-diaminopimelate + succinate [RHEA:22608]
